N-acetylneuraminate degradation in Treponema primitia ZAS-2

Class: Amino-sugar metabolism. Proteins placed by automatic annotation (unreviewed entries).

Sub-pathway: D-fructose 6-phosphate from N-acetylneuraminate
Step 5 of 5: glucosamine-6-phosphate deaminase (EC 3.5.99.6). Genes: nagB (TREPR_3358, F5YK59)
  alpha-D-glucosamine 6-phosphate + H2O = beta-D-fructose 6-phosphate + NH4(+) [RHEA:12172]
